A KEGG organism pathway
Organism: Prosthecochloris aestuarii (Prokaryotes > Bacteria > Chlorobiota > Prosthecochloris)
The steps and any description are KEGG's general ones. This genome's genes are matched to them by orthology.

## Reaction sequence 1
(1) beta-D-Glucose 6-phosphate => D-Glucono-1,5-lactone 6-phosphate. beta-D-Glucose 6-phosphate + NADP+ <=> D-Glucono-1,5-lactone 6-phosphate + NADPH + H+ (R02736, EC 1.1.1.363, 1.1.1.49). Catalysed by glucose-6-phosphate 1-dehydrogenase: Paes_1906. Alternatively: beta-D-Glucose 6-phosphate + NAD+ <=> D-Glucono-1,5-lactone 6-phosphate + NADH + H+ (R10907, EC 1.1.1.363). Catalysed by glucose-6-phosphate 1-dehydrogenase: Paes_1906.
(2) D-Glucono-1,5-lactone 6-phosphate => 6-Phospho-D-gluconate. D-Glucono-1,5-lactone 6-phosphate + H2O <=> 6-Phospho-D-gluconate (R02035, EC 3.1.1.31). Catalysed by 6-phosphogluconolactonase: Paes_1905.
(3) 6-Phospho-D-gluconate => D-Ribulose 5-phosphate. 6-Phospho-D-gluconate + NADP+ <=> D-Ribulose 5-phosphate + CO2 + NADPH + H+ (R01528, EC 1.1.1.44). Catalysed by 6-phosphogluconate dehydrogenase: Paes_1907. Alternatively: 6-Phospho-D-gluconate + NAD+ <=> D-Ribulose 5-phosphate + CO2 + NADH + H+ (R10221, EC 1.1.1.343). Catalysed by 6-phosphogluconate dehydrogenase: Paes_1907.
(4) D-Ribulose 5-phosphate <=> D-Xylulose 5-phosphate (R01529, EC 5.1.3.1). Catalysed by ribulose-phosphate 3-epimerase: Paes_0491.
(5) From the product of step 3: D-Ribulose 5-phosphate <=> D-Ribose 5-phosphate. D-Ribose 5-phosphate <=> D-Ribulose 5-phosphate (R01056, EC 5.3.1.6). Catalysed by ribose 5-phosphate isomerase B: Paes_1042.
(6) D-Ribose 5-phosphate + D-Xylulose 5-phosphate <=> Sedoheptulose 7-phosphate + D-Glyceraldehyde 3-phosphate. Sedoheptulose 7-phosphate + D-Glyceraldehyde 3-phosphate <=> D-Ribose 5-phosphate + D-Xylulose 5-phosphate (R01641, EC 2.2.1.1). Catalysed by transketolase: Paes_0881, Paes_1373, Paes_1904.
(7) Sedoheptulose 7-phosphate + D-Glyceraldehyde 3-phosphate <=> D-Erythrose 4-phosphate + D-Fructose 6-phosphate (R08575, EC 2.2.1.2). Catalysed by transaldolase: Paes_2230.
(8) D-Erythrose 4-phosphate + D-Xylulose 5-phosphate <=> D-Fructose 6-phosphate + D-Glyceraldehyde 3-phosphate. D-Fructose 6-phosphate + D-Glyceraldehyde 3-phosphate <=> D-Erythrose 4-phosphate + D-Xylulose 5-phosphate (R01067, EC 2.2.1.1). Catalysed by transketolase: Paes_0881, Paes_1373, Paes_1904.
(9) D-Fructose 6-phosphate <=> alpha-D-Glucose 6-phosphate. alpha-D-Glucose 6-phosphate <=> D-Fructose 6-phosphate (R13199, EC 5.3.1.9). Catalysed by glucose-6-phosphate isomerase: Paes_1339.
(10) alpha-D-Glucose 6-phosphate <=> beta-D-Glucose 6-phosphate (R02739, EC 5.3.1.9). Catalysed by glucose-6-phosphate isomerase: Paes_1339.

## Reaction sequence 2 (genes listed for only part of it)
(1) D-Ribulose 5-phosphate + Formaldehyde <=> D-arabino-Hex-3-ulose 6-phosphate. Reaction R05338. No gene is listed for this step.
(2) D-arabino-Hex-3-ulose 6-phosphate <=> D-Fructose 6-phosphate. Reaction R05339. No gene is listed for this step.
(3) D-Fructose 6-phosphate => D-Fructose 1,6-bisphosphate. ATP + D-Fructose 6-phosphate <=> ADP + D-Fructose 1,6-bisphosphate (R00756, EC 2.7.1.11). Catalysed by 6-phosphofructokinase 1: Paes_0550, Paes_1068, Paes_1331; ATP-dependent phosphofructokinase / diphosphate-dependent phosphofructokinase: Paes_0376.
(4) D-Fructose 1,6-bisphosphate <=> D-Glyceraldehyde 3-phosphate. D-Fructose 1,6-bisphosphate <=> Glycerone phosphate + D-Glyceraldehyde 3-phosphate (R01068, EC 4.1.2.13). Catalysed by fructose-bisphosphate aldolase, class I: Paes_1070; fructose-bisphosphate aldolase, class II: Paes_1045.

## Further reactions
  D-Ribose 5-phosphate <=> 5-Phospho-alpha-D-ribose 1-diphosphate. ATP + D-Ribose 5-phosphate <=> AMP + 5-Phospho-alpha-D-ribose 1-diphosphate (R01049, EC 2.7.6.1). Catalysed by ribose-phosphate pyrophosphokinase: Paes_1492.
  D-Xylulose 5-phosphate => D-Glyceraldehyde 3-phosphate. D-Xylulose 5-phosphate + Orthophosphate <=> Acetyl phosphate + D-Glyceraldehyde 3-phosphate + H2O (R01621, EC 4.1.2.9). Catalysed by xylulose-5-phosphate/fructose-6-phosphate phosphoketolase: Paes_1620.
  D-Fructose 6-phosphate <=> D-Fructose 1,6-bisphosphate. Diphosphate + D-Fructose 6-phosphate <=> Orthophosphate + D-Fructose 1,6-bisphosphate (R00764, EC 2.7.1.90). Catalysed by ATP-dependent phosphofructokinase / diphosphate-dependent phosphofructokinase: Paes_0376.
  D-Fructose 1,6-bisphosphate => D-Fructose 6-phosphate. D-Fructose 1,6-bisphosphate + H2O <=> D-Fructose 6-phosphate + Orthophosphate (R00762, EC 3.1.3.11). Catalysed by fructose-1,6-bisphosphatase I: Paes_1674.
  alpha-D-Glucose 6-phosphate <=> beta-D-Fructose 6-phosphate (R02740, EC 5.3.1.9). Catalysed by glucose-6-phosphate isomerase: Paes_1339.
  alpha-D-Ribose 1-phosphate <=> D-Ribose 5-phosphate (R01057, EC 5.4.2.2). Catalysed by phosphoglucomutase: Paes_0902.
  beta-D-Glucose <=> D-Glucono-1,5-lactone. beta-D-Glucose + NAD+ <=> D-Glucono-1,5-lactone + NADH + H+ (R01520, EC 1.1.1.47). Catalysed by glucose 1-dehydrogenase: Paes_1800.
  beta-D-Glucose <=> D-Glucono-1,5-lactone. beta-D-Glucose + NADP+ <=> D-Glucono-1,5-lactone + NADPH + H+ (R01521, EC 1.1.1.47). Catalysed by glucose 1-dehydrogenase: Paes_1800.

This pathway is Pentose phosphate pathway - Prosthecochloris aestuarii.
KEGG pathway paa00030
Class: Metabolism > Carbohydrate metabolism

## Modules complete in this genome
  Pentose phosphate pathway (Pentose phosphate cycle) (M00004)
  PRPP biosynthesis, ribose-5P => PRPP (M00005)
  Pentose phosphate pathway, oxidative phase, glucose-6P => ribulose-5P (M00006)
  Pentose phosphate pathway, non-oxidative phase, fructose-6P => ribose-5P (M00007)
